# Cell cycle organisation > mitosis and meiosis > sister chromatid separation > cohesin dissociation > separase (ESP1)

Organism: Lonicera japonica
Source: MapMan bin assignment (PLAZA 5.0)

Genes assigned to this bin (2):
- Lj9A311T56
- Lj9C311G18

Identifier: 13.3.4.4.3
Parent bin: Cell cycle organisation > mitosis and meiosis > sister chromatid separation > cohesin dissociation
